Gut microbiome atlas model msp_0418: Purine metabolism
Organism: unclassified Gemmiger (metagenomic species pangenome msp_0418)
62 reactions.
The model file names no subsystems; reactions are grouped by the subsystem or pathway that their identifiers have in BiGG, VMH, KEGG or MetaCyc, so a group may be only a fragment of its pathway.

1. ATP phosphohydrolase (protein-secreting), EC 3.6.1.3, 3.6.1.5, 3.6.1.8, 3.6.1.15, 3.6.3.1, 3.6.3.2, 3.6.3.3, 3.6.3.4, 3.6.3.5, 3.6.3.6, 3.6.3.7, 3.6.3.8, 3.6.3.9, 3.6.3.10, 3.6.3.11, 3.6.3.12, 3.6.3.14, 3.6.3.15, 3.6.3.16, 3.6.3.17, 3.6.3.18, 3.6.3.19, 3.6.3.20, 3.6.3.21, 3.6.3.22, 3.6.3.23, 3.6.3.24, 3.6.3.25, 3.6.3.26, 3.6.3.27, 3.6.3.28, 3.6.3.29, 3.6.3.30, 3.6.3.31, 3.6.3.32, 3.6.3.33, 3.6.3.34, 3.6.3.35, 3.6.3.36, 3.6.3.37, 3.6.3.38, 3.6.3.39, 3.6.3.40, 3.6.3.41, 3.6.3.42, 3.6.3.43, 3.6.3.44, 3.6.3.46, 3.6.3.47, 3.6.3.48, 3.6.3.49, 3.6.3.50, 3.6.3.51, 3.6.3.52, 3.6.3.53, 3.6.4.1, 3.6.4.2, 3.6.4.3, 3.6.4.4, 3.6.4.5, 3.6.4.6, 3.6.4.7, 3.6.4.8, 3.6.4.9, 3.6.4.10, 3.6.4.11, 3.6.1.-
   H2O + ATP -> ADP + Phosphate + H+  (cytosol)

2. ATP pyrophosphohydrolase, EC 3.6.1.8
   H2O + ATP -> PPi + AMP  (cytosol)

3. ATP:AMP phosphotransferase, EC 2.7.4.3
   ATP + AMP <-> 2 ADP  (cytosol)

4. ATP:carbamate phosphotransferase, EC 2.7.2.2
   ATP + CO2 + NH3 <-> ADP + H+ + Carbamoylphosphate  (cytosol)

5. AMP phosphoribohydrolase, EC 3.2.2.4
   H2O + AMP <-> ribose-5-phosphate + Adenine  (cytosol)

6. AMP:pyrophosphate phosphoribosyltransferase, EC 2.4.2.7, 2.4.2.8
   PRPP + Adenine -> PPi + AMP  (cytosol)

7. Adenosine ribohydrolase, EC 3.2.2.1, 3.2.2.7, 3.2.2.8
   H2O + Adenosine <-> D-Ribose + Adenine  (cytosol)

8. Guanosine ribohydrolase, EC 3.2.2.1, 3.2.2.8
   H2O + Guanosine <-> D-Ribose + Guanine  (cytosol)

9. Inosine ribohydrolase, EC 3.2.2.1, 3.2.2.2, 3.2.2.8
   H2O + Inosine <-> D-Ribose + HYXN  (cytosol)

10. Xanthosine ribohydrolase, EC 3.2.2.1, 3.2.2.8
   H2O + Xanthosine <-> D-Ribose + XAN  (cytosol)

11. Xanthine:NAD+ oxidoreductase, EC 1.17.1.4, 1.1.1.204
   H2O + NAD + HYXN <-> NADH + H+ + XAN  (cytosol)

12. xanthine:NAD+ oxidoreductase, EC 1.17.1.4, 1.1.1.204
   H2O + NAD + XAN -> NADH + H+ + Urate  (cytosol)

13. XMP:pyrophosphate phosphoribosyltransferase, EC 2.4.2.22, 2.4.2.8
   PRPP + XAN -> PPi + XMP  (cytosol)

14. IMP:NAD+ oxidoreductase, EC 1.1.1.205
   H2O + NAD + IMP <-> NADH + H+ + XMP  (cytosol)

15. Xanthosine-5'-phosphate:ammonia ligase (AMP-forming), EC 6.3.4.1, 6.3.5.2
   ATP + NH3 + XMP <-> PPi + AMP + H+ + GMP  (cytosol)

16. ATP:(d)GMP phosphotransferase, EC 2.7.4.8
   ATP + GMP <-> ADP + GDP  (cytosol)

17. Guanosine 5'-monophosphate phosphohydrolase, EC 3.1.3.5, 3.1.3.5
   H2O + GMP -> Phosphate + H+ + Guanosine  (cytosol)

18. guanosine:orthophosphate ribosyltransferase, EC 2.4.2.1, 2.4.2.15
   Phosphate + H+ + Guanosine <-> Guanine + Ribose 1-phosphate  (cytosol)

19. GMP:pyrophosphate phosphoribosyltransferase, EC 2.4.2.7, 2.4.2.8, 2.4.2.22
   PRPP + Guanine -> PPi + GMP  (cytosol)

20. Guanine aminohydrolase, EC 3.5.4.3
   H2O + H+ + Guanine -> NH3 + XAN  (cytosol)

21. Xanthosine:orthophosphate ribosyltransferase, EC 2.4.2.1
   Phosphate + H+ + Xanthosine <-> XAN + Ribose 1-phosphate  (cytosol)

22. Adenosine:orthophosphate ribosyltransferase, EC 2.4.2.1
   Phosphate + H+ + Adenosine <-> Adenine + Ribose 1-phosphate  (cytosol)

23. Deoxyadenosine:orthophosphate ribosyltransferase, EC 2.4.2.1, 2.4.2.4
   Phosphate + H+ + Deoxyadenosine <-> Adenine + deoxyribose-1-phosphate  (cytosol)

24. Deoxyguanosine:orthophosphate ribosyltransferase, EC 2.4.2.1, 2.4.2.4
   Phosphate + H+ + Deoxyguanosine <-> Guanine + deoxyribose-1-phosphate  (cytosol)

25. Deoxyinosine:orthophosphate ribosyltransferase, EC 2.4.2.1, 2.4.2.4
   Phosphate + H+ + Deoxyinosine <-> HYXN + deoxyribose-1-phosphate  (cytosol)

26. IMP:pyrophosphate phosphoribosyltransferase, EC 2.4.2.8
   PRPP + HYXN -> PPi + IMP  (cytosol)

27. Inosine 5'-monophosphate phosphohydrolase, EC 3.1.3.5, 3.1.3.5
   H2O + IMP -> Phosphate + H+ + Inosine  (cytosol)

28. inosine:orthophosphate ribosyltransferase, EC 2.4.2.1, 2.4.2.15
   Phosphate + H+ + Inosine <-> HYXN + Ribose 1-phosphate  (cytosol)

29. IMP 1,2-hydrolase (decyclizing), EC 3.5.4.10
   H2O + IMP <-> FAICAR  (cytosol)

30. IMP:L-aspartate ligase (GDP-forming), EC 6.3.4.4
   GTP + L-Aspartate + IMP <-> Phosphate + GDP + 2 H+ + Adenylosuccinate  (cytosol)

31. N6-(1,2-Dicarboxyethyl)AMP AMP-lyase, EC 4.3.2.2
   Adenylosuccinate <-> AMP + Fumarate  (cytosol)

32. 1-(5'-Phosphoribosyl)-5-amino-4-(N-succinocarboxamide)-imidazole, EC 4.3.2.2
   SAICAR <-> Fumarate + AICAR  (cytosol)

33. 10-Formyltetrahydrofolate:5'-phosphoribosyl-5-amino-4-, EC 2.1.2.3
   10-Formyltetrahydrofolate + AICAR -> Tetrahydrofolate + FAICAR  (cytosol)

34. Xanthosine-5'-phosphate:L-glutamine amido-ligase (AMP-forming), EC 6.3.5.2
   H2O + ATP + L-Glutamine + XMP -> PPi + AMP + L-Glutamate + H+ + GMP  (cytosol)

35. Xanthosine 5'-phosphate phosphohydrolase, EC 3.1.3.5, 3.1.3.5
   H2O + XMP -> Phosphate + H+ + Xanthosine  (cytosol)

36. Adenosine 5'-monophosphate phosphohydrolase, EC 3.1.3.5, 3.1.3.5
   H2O + AMP -> Phosphate + H+ + Adenosine  (cytosol)

37. Guanosine 5'-triphosphate pyrophosphohydrolase, EC 3.6.1.8, 3.6.1.19
   H2O + GTP -> PPi + GMP  (cytosol)

38. ATP:GTP 3'-pyrophosphotransferase, EC 2.7.6.5
   ATP + GTP -> AMP + Guanosine 5'-triphosphate,3'-diphosphate  (cytosol)

39. GTP:pyruvate O2-phosphotransferase, EC 2.7.1.40
   GDP + Phosphoenolpyruvate -> Pyruvate + GTP  (cytosol)

40. 3'-Phosphoadenylylsulfate nucleotidohydrolase, EC 3.6.1.9, 3.6.2.2
   H2O + 3-phosphoadenylylsulfate -> Adenosine 3-5-bisphosphate + Sulfate + H+  (cytosol)

41. Inosine 5'-triphosphate pyrophosphohydrolase, EC 3.6.1.8, 3.6.1.19
   H2O + ITP -> PPi + IMP  (cytosol)

42. ADPribose ribophosphohydrolase, EC 3.6.1.13
   H2O + ADPribose -> AMP + ribose-5-phosphate  (cytosol)

43. 5-Phosphoribosylamine:pyrophosphate phosphoribosyltransferase, EC 2.4.2.14
   H2O + L-Glutamine + PRPP -> PPi + L-Glutamate + 5-Phosphoribosylamine  (cytosol)

44. 5-Phospho-D-ribosylamine:glycine ligase (ADP-forming), EC 6.3.4.13
   ATP + Glycine + 5-Phosphoribosylamine -> ADP + Phosphate + H+ + GAR  (cytosol)

45. 10-Formyltetrahydrofolate:5'-phosphoribosylglycinamide, EC 2.1.2.2
   10-Formyltetrahydrofolate + GAR -> H+ + Tetrahydrofolate + N-Formyl-GAR  (cytosol)

46. 5'-Phosphoribosylformylglycinamide:L-glutamine amido-ligase, EC 6.3.5.3
   H2O + ATP + L-Glutamine + N-Formyl-GAR -> ADP + Phosphate + L-Glutamate + H+ + 5'-Phosphoribosylformylglycinamidine  (cytosol)

47. 2-(Formamido)-N1-(5-phosphoribosyl)acetamidine cyclo-ligase, EC 6.3.3.1
   ATP + 5'-Phosphoribosylformylglycinamidine <-> ADP + Phosphate + H+ + AIR  (cytosol)

48. XTP pyrophosphohydrolase, EC 3.6.1.19
   H2O + XTP -> PPi + XMP  (cytosol)

49. 2'-Deoxyinosine-5'-triphosphate pyrophosphohydrolase, EC 3.6.1.19
   H2O + dITP -> PPi + dIMP  (cytosol)

50. 2',3'-Cyclic AMP 3'-nucleotidohydrolase, EC 3.1.4.16
   H2O + 2',3'-Cyclic AMP -> 3'-AMP  (cytosol)

51. 3'-Adenosine monophosphate phosphohydrolase, EC 3.1.3.6
   H2O + 3'-AMP -> Phosphate + H+ + Adenosine  (cytosol)

52. 1-(5'-Phosphoribosyl)-5-amino-4-imidazolecarboxamide:pyrophosphate, EC 2.4.2.7
   PRPP + 5-Amino-4-imidazolecarboxyamide -> PPi + AICAR  (cytosol)

53. 1-(5-Phosphoribosyl)-5-amino-4-carboxyimidazole:L-aspartate ligase, EC 6.3.2.6
   ATP + L-Aspartate + 5'-Phosphoribosyl-4-carboxy-5-aminoimidazole -> ADP + Phosphate + 2 H+ + SAICAR  (cytosol)

54. 2',3'-Cyclic GMP 3'-nucleotidohydrolase, EC 3.1.4.16
   H2O + 2',3'-Cyclic GMP -> Gp  (cytosol)

55. Guanosine 3'-phosphate phosphohydrolase, EC 3.1.3.6
   H2O + Gp -> Phosphate + H+ + Guanosine  (cytosol)

56. 5-carboxyamino-1-(5-phospho-D-ribosyl)imidazole carboxymutase, EC 5.4.99.18
   5'-Phosphoribosyl-4-carboxy-5-aminoimidazole -> H+ + 5-phosphoribosyl-5-carboxyaminoimidazole  (cytosol)

57. Ribonucleotide reductase: GTP, EC 1.17.4.2
   GTP + trdrd -> H2O + dGTP + trdox  (cytosol)

58. 2'-Deoxyguanosine 5'-triphosphate pyrophosphohydrolase, EC 3.6.1.19
   H2O + dGTP -> PPi + dGMP  (cytosol)

59. 2'-Deoxyguanosine 5'-monophosphate phosphohydrolase, EC 3.1.3.5, 3.1.3.5
   H2O + dGMP -> Phosphate + H+ + Deoxyguanosine  (cytosol)

60. dGTP triphosphohydrolase, EC 3.1.5.1
   H+ + Deoxyguanosine + Triphosphate -> H2O + dGTP  (cytosol)

61. ATP:(d)GMP phosphotransferase, EC 2.7.4.12, 2.7.4.8
   ATP + dGMP <-> ADP + dGDP  (cytosol)

62. dATP:pyruvate O2-phosphotransferase, EC 2.7.1.40
   Phosphoenolpyruvate + dGDP -> Pyruvate + dGTP  (cytosol)